Organism: Amaranthus hypochondriacus
Source: AhypochondriacusCyc enzyme list, placed on PMN pathways by enzyme name (computationally predicted pathway/genome database)

Reaction steps:
1. NAD+ + ATP => H+ + NADP+ + ADP (EC 2.7.1, 2.7.1.23)
   enzyme: NAD kinase, encoded by AH010971, AH007977, AH008648

Genes (3): AH010971, AH007977, AH008648

The pathway described above is: NADP biosynthesis

Identifier: PWY-8148
Pathway class: NAD Metabolism
Linked pathways: NAD+ -> NAD Biosynthesis
Evidence in the reference record: experimental
